A KEGG organism pathway
Organism: Candidatus Lokiarchaeum ossiferum (Prokaryotes > Archaea > Promethearchaeota > Lokiarchaeum)
Genes are placed on KEGG's reference pathway by orthology. The organism may not use every step.

Reactions
* 3-Oxo-OPC8-CoA => OPC6-CoA. OPC6-CoA + Acetyl-CoA <=> CoA + 3-Oxo-OPC8-CoA (R07891, EC 2.3.1.16). Catalysed by acetyl-CoA acyltransferase: NEF87_001314.
* 3-Oxo-OPC6-CoA => OPC4-CoA. OPC4-CoA + Acetyl-CoA <=> CoA + 3-Oxo-OPC6-CoA (R07895, EC 2.3.1.16). Catalysed by acetyl-CoA acyltransferase: NEF87_001314.
* 3-Oxo-OPC4-CoA => (+)-7-Isojasmonic acid CoA. (+)-7-Isojasmonic acid CoA + Acetyl-CoA <=> CoA + 3-Oxo-OPC4-CoA (R07899, EC 2.3.1.16). Catalysed by acetyl-CoA acyltransferase: NEF87_001314.

Name of this pathway: alpha-Linolenic acid metabolism - Candidatus Lokiarchaeum ossiferum
KEGG pathway lob00592
Class: Metabolism > Lipid metabolism
